Pyrimidine catabolism in Bacteroides uniformis ERR2230159
Subsystem of AGORA2 Bacteroides uniformis ERR2230159, a genome-scale metabolic model of Bacteroides uniformis ERR2230159, version 2.01. It holds 10 reactions and 8 genes.

1. DCMP Deaminase, EC 3.5.4.12
   dCMP + H2O + H+ ⇌ dUMP + Ammonium  (cytosol)
   Genes: ERR2230159.contigs.RAST.CDS.1238

2. 5-Nucleotidase (dUMP), EC 3.1.3.5, 3.1.3.89
   dUMP + H2O → Deoxyuridine + phosphate  (cytosol)
   Genes: (ERR2230159.contigs.RAST.CDS.3391 or ERR2230159.contigs.RAST.CDS.3390 or ERR2230159.contigs.RAST.CDS.224) or ERR2230159.contigs.RAST.CDS.601

3. DUTP Diphosphatase, EC 3.6.1.-, 3.6.1.23, 3.6.1.9
   dUTP + H2O → dUMP + H+ + Diphosphate  (cytosol)
   Genes: ERR2230159.contigs.RAST.CDS.3208

4. 5-Nucleotidase (UMP), EC 3.1.3.5
   H2O + UMP → phosphate + Uridine  (cytosol)
   Genes: ERR2230159.contigs.RAST.CDS.224 or ERR2230159.contigs.RAST.CDS.3391 or ERR2230159.contigs.RAST.CDS.3390

5. Pyrimidine-Nucleoside Phosphorylase (Uracil), EC 2.4.2.2, 2.4.2.3
   phosphate + Uridine ⇌ alpha-D-Ribose 1-phosphate + uracil  (cytosol)
   Genes: ERR2230159.contigs.RAST.CDS.3823

6. 5-Nucleotidase (dCMP), EC 3.1.3.5, 3.1.3.89
   dCMP + H2O → Deoxycytidine + phosphate  (cytosol)
   Genes: ERR2230159.contigs.RAST.CDS.224 or ERR2230159.contigs.RAST.CDS.3390 or ERR2230159.contigs.RAST.CDS.3391

7. Deoxycytidine Deaminase, EC 3.5.4.5
   Deoxycytidine + H2O + H+ → Deoxyuridine + Ammonium  (cytosol)
   Genes: ERR2230159.contigs.RAST.CDS.334

8. 5-Nucleotidase (CMP), EC 3.1.3.5, 3.1.3.91
   CMP + H2O → Cytidine + phosphate  (cytosol)
   Genes: ERR2230159.contigs.RAST.CDS.3390 or ERR2230159.contigs.RAST.CDS.3391 or ERR2230159.contigs.RAST.CDS.224

9. Cytidine Deaminase, EC 3.5.4.5
   Cytidine + H2O + H+ → Ammonium + Uridine  (cytosol)
   Genes: ERR2230159.contigs.RAST.CDS.334

10. 5-Nucleotidase (dTMP), EC 3.1.3.35, 3.1.3.5, 3.1.3.89
   dTMP + H2O → phosphate + Thymidine  (cytosol)
   Genes: ERR2230159.contigs.RAST.CDS.3391 or ERR2230159.contigs.RAST.CDS.3390 or ERR2230159.contigs.RAST.CDS.224